# Starch and sucrose metabolism - Staphylococcus hsinchuensis
KEGG pathway shsi00500
Organism: Staphylococcus hsinchuensis (Prokaryotes > Bacteria > Bacilli > Staphylococcus)
The steps and any description are KEGG's general ones. This genome's genes are matched to them by orthology.
Only part of this genome's gene assignments is listed here.
Class: Metabolism > Carbohydrate metabolism

[Reactions]
- D-Glucose 1-phosphate => UDP-glucose. UTP + D-Glucose 1-phosphate <=> Diphosphate + UDP-glucose (R00289, EC 2.7.7.9). Catalysed by UTP--glucose-1-phosphate uridylyltransferase: galU (QQM35_05140).
- alpha,alpha-Trehalose => alpha,alpha'-Trehalose 6-phosphate. alpha,alpha-Trehalose + Protein N(pi)-phospho-L-histidine <=> alpha,alpha'-Trehalose 6-phosphate + Protein histidine (R02780, EC 2.7.1.201). Catalysed by sugar PTS system EIIA component: QQM35_08330; trehalose PTS system EIIBC or EIIBCA component: treP (QQM35_03845).
- Maltose => Maltose 6'-phosphate. Protein N(pi)-phospho-L-histidine + Maltose <=> Protein histidine + Maltose 6'-phosphate (R04111, EC 2.7.1.208). Catalysed by sugar PTS system EIIA component: QQM35_08330.
